7,8-dihydroneopterin triphosphate biosynthesis in Shimia marina

Class: Cofactor biosynthesis. Proteins placed by automatic annotation (unreviewed entries).

Sub-pathway: 7,8-dihydroneopterin triphosphate from GTP
Step 1 of 1: GTP cyclohydrolase I (EC 3.5.4.16). Genes: folE2 (SHM7688_01980, A0A0P1EQP6)
  GTP + H2O = 7,8-dihydroneopterin 3'-triphosphate + formate + H(+) [RHEA:17473]
